# Atrazine degradation - Pseudomonas serboccidentalis
KEGG pathway plis00791
Organism: Pseudomonas serboccidentalis (Prokaryotes > Bacteria > other Gammaproteobacteria > Pseudomonas)
Projected from a reference pathway through KEGG orthologs, so not all of it need apply to this organism.
Only part of this genome's gene assignments is listed here.
Class: Metabolism > Xenobiotics biodegradation and metabolism

[Reactions]
  Urea => CO2. Urea + H2O <=> CO2 + 2 Ammonia (R00131, EC 3.5.1.5). Catalysed by urease subunit alpha: ureC (NN484_19950); urease subunit gamma: ureA (NN484_19970).
  Urea => HCO3-. Urea + 2 H2O <=> HCO3- + 2 Ammonia (R13420, EC 3.5.1.5). Catalysed by urease subunit alpha: ureC; urease subunit gamma: ureA.
